# Cobalamin transport and metabolism - Psychroserpens ponticola
KEGG pathway ppon04980
Organism: Psychroserpens ponticola (Prokaryotes > Bacteria > Bacteroidota > Psychroserpens)
Genes are placed on KEGG's reference pathway by orthology. The organism may not use every step.
Class: Organismal Systems > Digestive system

Interactions and regulation (reference wiring, genes placed by orthology):
- Key: -> activation, -| inhibition, => induced expression, =| repressed expression, --- binding, -+- dissociation, ..> indirect effect, -/- lost interaction, ... state change.
- MUN68_003190 [MMAB] -> Cob(II)alamin (binding/association)
- Cobamide coenzyme -> scpA/MUN68_003600 [MUT]
- Cobamide coenzyme --- meaB
- meaB --- scpA/MUN68_003600 [MUT]

Genes:
- MUN68_003190: cob(I)yrinic acid a,c-diamide adenosyltransferase [K00798; EC 2.5.1.17]
- meaB (MUN68_003135): methylmalonyl Co-A mutase-associated GTPase MeaB [K07588; EC 3.6.5.-]
- scpA (MUN68_003590): methylmalonyl-CoA mutase [K01847; EC 5.4.99.2]
- MUN68_003600: methylmalonyl-CoA mutase subunit beta [K01847; EC 5.4.99.2]
- MUN68_001345: homocysteine S-methyltransferase family protein [K00548; EC 2.1.1.13]
- metH (MUN68_001350): methionine synthase [K00548; EC 2.1.1.13]
